Pathway: RNA polymerase - Verrucosispora sp. NA02020
KEGG pathway ver03020
Organism: Verrucosispora sp. NA02020 (Prokaryotes > Bacteria > Actinomycetota > Micromonospora)
Genes are placed on KEGG's reference pathway by orthology. The organism may not use every step.
Class: Genetic Information Processing > Transcription

## Genes
HUT12_28490: DNA-directed RNA polymerase subunit beta [K03043; EC 2.7.7.6]
HUT12_28485: DNA-directed RNA polymerase subunit beta' [K03046; EC 2.7.7.6]
HUT12_28300: DNA-directed RNA polymerase subunit alpha [K03040; EC 2.7.7.6]
HUT12_11085: DNA-directed RNA polymerase subunit omega [K03060; EC 2.7.7.6]
